Vancomycin resistance - Secondary endosymbiont of Ctenarytaina eucalypti
KEGG pathway sect01502
Organism: Secondary endosymbiont of Ctenarytaina eucalypti (Prokaryotes > Bacteria > Enterobacteria > unclassified aphid symbionts)
Projected from a reference pathway through KEGG orthologs, so not all of it need apply to this organism.
Class: Human Diseases > Drug resistance: antimicrobial

Genes:
  A359_02510: D-alanine--D-alanine ligase [K01921; EC 6.3.2.4]
  A359_01730: alanine racemase [K01775; EC 5.1.1.1]
  A359_03590: UDP-N-acetylmuramoyl-tripeptide--D-alanyl-D-alanine ligase [K01929; EC 6.3.2.10]
  A359_03580: Phospho-N-acetylmuramoyl-pentapeptide-transferase [K01000; EC 2.7.8.13]
  A359_03560: UDP-N-acetylglucosamine--N-acetylmuramyl-(pentapeptide) pyrophosphoryl-undecaprenol N-acetylglucosamine transferase [K02563; EC 2.4.1.227]
